Cell Envelope Biosynthesis in Hydrogenoanaerobacterium saccharovorans CGMCC 1 5070
Subsystem of EMBL GEMs Hydrogenoanaerobacterium saccharovorans CGMCC 1 5070, a genome-scale metabolic model of Hydrogenoanaerobacterium saccharovorans CGMCC 1 5070. It holds 111 reactions and 39 genes.
The model file names no subsystems; reactions are grouped by the subsystem or pathway that their identifiers have in BiGG, VMH, KEGG or MetaCyc, so a group may be only a fragment of its pathway.

reaction | equation | compartment | EC | gene rule | PMID
3OAR40: 3-oxoacyl-[acyl-carrier-protein] reductase (n-C4:0) | Acetoacetyl-ACP + H+ + Nicotinamide adenine dinucleotide phosphate - reduced ⇌ (3R)-3-Hydroxyacyl-[acyl-carrier protein] + Nicotinamide adenine dinucleotide phosphate | cytosol | 1.1.1.100 | WP_092755180.1 or WP_092756166.1 | -
3HAD40: 3-hydroxyacyl-[acyl-carrier-protein] dehydratase (n-C4:0) | (3R)-3-Hydroxyacyl-[acyl-carrier protein] → But-2-enoyl-[acyl-carrier protein] + H2O | cytosol | 4.2.1.58 | WP_092755189.1 | -
EAR40x: Enoyl-[acyl-carrier-protein] reductase (NADH) (n-C4:0) | But-2-enoyl-[acyl-carrier protein] + H+ + Nicotinamide adenine dinucleotide - reduced → Butyryl-ACP (n-C4:0ACP) + Nicotinamide adenine dinucleotide | cytosol | 2.3.1.- | - | -
3OAS60: 3-oxoacyl-[acyl-carrier-protein] synthase (n-C6:0) | Butyryl-ACP (n-C4:0ACP) + H+ + Malonyl-[acyl-carrier protein] → 3-Oxohexanoyl-[acyl-carrier protein] + Acyl carrier protein + CO2 | cytosol | 2.3.1.86 | WP_092755183.1 | -
3OAR60: 3-oxoacyl-[acyl-carrier-protein] reductase (n-C6:0) | 3-Oxohexanoyl-[acyl-carrier protein] + H+ + Nicotinamide adenine dinucleotide phosphate - reduced ⇌ (R)-3-Hydroxyhexanoyl-[acyl-carrier protein] + Nicotinamide adenine dinucleotide phosphate | cytosol | 2.3.1.86 | WP_092755180.1 or WP_092756166.1 | -
3HAD60: 3-hydroxyacyl-[acyl-carrier-protein] dehydratase (n-C6:0) | (R)-3-Hydroxyhexanoyl-[acyl-carrier protein] → H2O + Trans-Hex-2-enoyl-[acyl-carrier protein] | cytosol | 4.2.1.59 | WP_092755189.1 | -
EAR60x: Enoyl-[acyl-carrier-protein] reductase (NADH) (n-C6:0) | H+ + Nicotinamide adenine dinucleotide - reduced + Trans-Hex-2-enoyl-[acyl-carrier protein] → Hexanoyl-ACP (n-C6:0ACP) + Nicotinamide adenine dinucleotide | cytosol | 2.3.1.- | - | -
3OAS80: 3-oxoacyl-[acyl-carrier-protein] synthase (n-C8:0) | H+ + Hexanoyl-ACP (n-C6:0ACP) + Malonyl-[acyl-carrier protein] → 3-Oxooctanoyl-[acyl-carrier protein] + Acyl carrier protein + CO2 | cytosol | 2.3.1.86 | WP_092755183.1 | -
3OAR80: 3-oxoacyl-[acyl-carrier-protein] reductase (n-C8:0) | 3-Oxooctanoyl-[acyl-carrier protein] + H+ + Nicotinamide adenine dinucleotide phosphate - reduced ⇌ (R)-3-Hydroxyoctanoyl-[acyl-carrier protein] + Nicotinamide adenine dinucleotide phosphate | cytosol | 2.3.1.86 | WP_092755180.1 or WP_092756166.1 | -
3HAD80: 3-hydroxyacyl-[acyl-carrier-protein] dehydratase (n-C8:0) | (R)-3-Hydroxyoctanoyl-[acyl-carrier protein] → H2O + Trans-Oct-2-enoyl-[acyl-carrier protein] | cytosol | 4.2.1.59 | WP_092755189.1 | -
EAR80y: Enoyl-[acyl-carrier-protein] reductase (NADPH) (n-C8:0) | H+ + Nicotinamide adenine dinucleotide phosphate - reduced + Trans-Oct-2-enoyl-[acyl-carrier protein] → Nicotinamide adenine dinucleotide phosphate + Octanoyl-ACP (n-C8:0ACP) | cytosol | 2.3.1.86 | - | -
3OAS100: 3-oxoacyl-[acyl-carrier-protein] synthase (n-C10:0) | H+ + Malonyl-[acyl-carrier protein] + Octanoyl-ACP (n-C8:0ACP) → 3-Oxodecanoyl-[acyl-carrier protein] + Acyl carrier protein + CO2 | cytosol | 2.3.1.86 | WP_092755183.1 | -
3OAR100: 3-oxoacyl-[acyl-carrier-protein] reductase (n-C10:0) | 3-Oxodecanoyl-[acyl-carrier protein] + H+ + Nicotinamide adenine dinucleotide phosphate - reduced ⇌ (R)-3-Hydroxydecanoyl-[acyl-carrier protein] + Nicotinamide adenine dinucleotide phosphate | cytosol | 2.3.1.86 | WP_092755180.1 or WP_092756166.1 | -
3HAD100: 3-hydroxyacyl-[acyl-carrier-protein] dehydratase (n-C10:0) | (R)-3-Hydroxydecanoyl-[acyl-carrier protein] → H2O + Trans-Dec-2-enoyl-[acyl-carrier protein] | cytosol | 4.2.1.59 | WP_092755189.1 | -
T2DECAI: Trans-2-decenoyl-ACP isomerase | Trans-Dec-2-enoyl-[acyl-carrier protein] ⇌ Cis-dec-3-enoyl-[acyl-carrier protein] (n-C10:1) | cytosol | - | - | -
3OAS121: 3-oxoacyl-[acyl-carrier-protein] synthase (n-C12:1) | Cis-dec-3-enoyl-[acyl-carrier protein] (n-C10:1) + H+ + Malonyl-[acyl-carrier protein] → 3-oxo-cis-dodec-5-enoyl-[acyl-carrier protein] + Acyl carrier protein + CO2 | cytosol | 2.3.1.41 | WP_092755183.1 | -
3OAR121: 3-oxoacyl-[acyl-carrier-protein] reductase (n-C12:1) | 3-oxo-cis-dodec-5-enoyl-[acyl-carrier protein] + H+ + Nicotinamide adenine dinucleotide phosphate - reduced → (R)-3-hydroxy-cis-dodec-5-enoyl-[acyl-carrier protein] + Nicotinamide adenine dinucleotide phosphate | cytosol | 1.1.1.100 | WP_092755180.1 or WP_092756166.1 | -
3HAD121: 3-hydroxyacyl-[acyl-carrier-protein] dehydratase (n-C12:1) | (R)-3-hydroxy-cis-dodec-5-enoyl-[acyl-carrier protein] → H2O + Trans-3-cis-5-dodecenoyl-[acyl-carrier protein] | cytosol | 4.2.1.61 | WP_092755189.1 | -
EAR121y: Enoyl-[acyl-carrier-protein] reductase (NADPH) (n-C12:1) | H+ + Nicotinamide adenine dinucleotide phosphate - reduced + Trans-3-cis-5-dodecenoyl-[acyl-carrier protein] → Cis-dodec-5-enoyl-[acyl-carrier protein] (n-C12:1) + Nicotinamide adenine dinucleotide phosphate | cytosol | 1.3.1.10 | - | -
3OAS141: 3-oxoacyl-[acyl-carrier-protein] synthase (n-C14:1) | Cis-dodec-5-enoyl-[acyl-carrier protein] (n-C12:1) + H+ + Malonyl-[acyl-carrier protein] → 3-oxo-cis-myristol-7-eoyl-[acyl-carrier protein] + Acyl carrier protein + CO2 | cytosol | 2.3.1.41 | WP_092755183.1 | -
3OAR141: 3-oxoacyl-[acyl-carrier-protein] reductase (n-C14:1) | 3-oxo-cis-myristol-7-eoyl-[acyl-carrier protein] + H+ + Nicotinamide adenine dinucleotide phosphate - reduced → (R)-3-hydroxy-cis-myristol-7-eoyl-[acyl-carrier protein] + Nicotinamide adenine dinucleotide phosphate | cytosol | 1.1.1.100 | WP_092755180.1 or WP_092756166.1 | -
3HAD141: 3-hydroxyacyl-[acyl-carrier-protein] dehydratase (n-C14:1) | (R)-3-hydroxy-cis-myristol-7-eoyl-[acyl-carrier protein] → H2O + Trans-3-cis-7-myristoleoyl-[acyl-carrier protein] | cytosol | 4.2.1.61 | WP_092755189.1 | -
EAR141x: Enoyl-[acyl-carrier-protein] reductase (NADH) (n-C14:1) | H+ + Nicotinamide adenine dinucleotide - reduced + Trans-3-cis-7-myristoleoyl-[acyl-carrier protein] → Nicotinamide adenine dinucleotide + Cis-tetradec-7-enoyl-[acyl-carrier protein] (n-C14:1) | cytosol | 1.3.1.9 | - | -
3OAS161: 3-oxoacyl-[acyl-carrier-protein] synthase (n-C16:1) | H+ + Malonyl-[acyl-carrier protein] + Cis-tetradec-7-enoyl-[acyl-carrier protein] (n-C14:1) → 3-oxo-cis-palm-9-eoyl-[acyl-carrier protein] + Acyl carrier protein + CO2 | cytosol | 2.3.1.41 | WP_092755183.1 | -
3OAR161: 3-oxoacyl-[acyl-carrier-protein] reductase (n-C16:1) | 3-oxo-cis-palm-9-eoyl-[acyl-carrier protein] + H+ + Nicotinamide adenine dinucleotide phosphate - reduced → (R)-3-hydroxy-cis-palm-9-eoyl-[acyl-carrier protein] + Nicotinamide adenine dinucleotide phosphate | cytosol | 1.1.1.100 | WP_092755180.1 or WP_092756166.1 | -
3HAD161: 3-hydroxyacyl-[acyl-carrier-protein] dehydratase (n-C16:1) | (R)-3-hydroxy-cis-palm-9-eoyl-[acyl-carrier protein] → H2O + Trans-3-cis-9-palmitoleoyl-[acyl-carrier protein] | cytosol | 4.2.1.61 | WP_092755189.1 | -
EAR161x: Enoyl-[acyl-carrier-protein] reductase (NADH) (n-C16:1) | H+ + Nicotinamide adenine dinucleotide - reduced + Trans-3-cis-9-palmitoleoyl-[acyl-carrier protein] → Cis-hexadec-9-enoyl-[acyl-carrier protein] (n-C16:1) + Nicotinamide adenine dinucleotide | cytosol | 1.3.1.9 | - | -
3OAS181: 3-oxoacyl-[acyl-carrier-protein] synthase (n-C18:1) | H+ + Cis-hexadec-9-enoyl-[acyl-carrier protein] (n-C16:1) + Malonyl-[acyl-carrier protein] → 3-oxo-cis-vacc-11-enoyl-[acyl-carrier protein] + Acyl carrier protein + CO2 | cytosol | 2.3.1.179 | WP_092755183.1 | -
3OAR181: 3-oxoacyl-[acyl-carrier-protein] reductase (n-C18:1) | 3-oxo-cis-vacc-11-enoyl-[acyl-carrier protein] + H+ + Nicotinamide adenine dinucleotide phosphate - reduced → (R)-3-hydroxy-cis-vacc-11-enoyl-[acyl-carrier protein] + Nicotinamide adenine dinucleotide phosphate | cytosol | 1.1.1.100 | WP_092755180.1 or WP_092756166.1 | -
3HAD181: 3-hydroxyacyl-[acyl-carrier-protein] dehydratase (n-C18:1) | (R)-3-hydroxy-cis-vacc-11-enoyl-[acyl-carrier protein] → H2O + Trans-3-cis-11-vacceoyl-[acyl-carrier protein] | cytosol | 4.2.1.61 | WP_092755189.1 | -
EAR181x: Enoyl-[acyl-carrier-protein] reductase (NADH) (n-C18:1) | H+ + Nicotinamide adenine dinucleotide - reduced + Trans-3-cis-11-vacceoyl-[acyl-carrier protein] → Nicotinamide adenine dinucleotide + Cis-octadec-11-enoyl-[acyl-carrier protein] (n-C18:1) | cytosol | 1.3.1.9 | - | -
AACPS1: Acyl-[acyl-carrier-protein] synthetase (n-C14:0) | Acyl carrier protein + ATP + Tetradecanoate (n-C14:0) → AMP + Myristoyl-ACP (n-C14:0ACP) + Diphosphate | cytosol | 6.2.1.20 | - | -
3OAS160: 3-oxoacyl-[acyl-carrier-protein] synthase (n-C16:0) | H+ + Malonyl-[acyl-carrier protein] + Myristoyl-ACP (n-C14:0ACP) → 3-Oxohexadecanoyl-[acyl-carrier protein] + Acyl carrier protein + CO2 | cytosol | 2.3.1.86 | WP_092755183.1 | -
3OAR160: 3-oxoacyl-[acyl-carrier-protein] reductase (n-C16:0) | 3-Oxohexadecanoyl-[acyl-carrier protein] + H+ + Nicotinamide adenine dinucleotide phosphate - reduced ⇌ R-3-hydroxypalmitoyl-[acyl-carrier protein] + Nicotinamide adenine dinucleotide phosphate | cytosol | 2.3.1.86 | WP_092755180.1 or WP_092756166.1 | -
3HAD160: 3-hydroxyacyl-[acyl-carrier-protein] dehydratase (n-C16:0) | R-3-hydroxypalmitoyl-[acyl-carrier protein] → H2O + Trans-Hexadec-2-enoyl-[acyl-carrier protein] | cytosol | 4.2.1.59 | WP_092755189.1 | -
EAR160y: Enoyl-[acyl-carrier-protein] reductase (NADPH) (n-C16:0) | H+ + Nicotinamide adenine dinucleotide phosphate - reduced + Trans-Hexadec-2-enoyl-[acyl-carrier protein] → Nicotinamide adenine dinucleotide phosphate + Palmitoyl-ACP (n-C16:0ACP) | cytosol | 1.3.1.10 | - | -
3OAS180: 3-oxoacyl-[acyl-carrier-protein] synthase (n-C18:0) | H+ + Malonyl-[acyl-carrier protein] + Palmitoyl-ACP (n-C16:0ACP) → 3-Oxooctadecanoyl-[acyl-carrier protein] + Acyl carrier protein + CO2 | cytosol | 2.3.1.41 | WP_092755183.1 | -
3OAR180: 3-oxoacyl-[acyl-carrier-protein] reductase (n-C18:0) | 3-Oxooctadecanoyl-[acyl-carrier protein] + H+ + Nicotinamide adenine dinucleotide phosphate - reduced ⇌ (R)-3-Hydroxyoctadecanoyl-[acyl-carrier protein] + Nicotinamide adenine dinucleotide phosphate | cytosol | 1.1.1.100 | WP_092755180.1 or WP_092756166.1 | -
3HAD180: 3-hydroxyacyl-[acyl-carrier-protein] dehydratase (n-C18:0) | (R)-3-Hydroxyoctadecanoyl-[acyl-carrier protein] → H2O + Trans-octadec-2-enoyl-[acyl-carrier protein] | cytosol | 4.2.1.61 | WP_092755189.1 | -
EAR180y: Enoyl-[acyl-carrier-protein] reductase (NADPH) (n-C18:0) | H+ + Nicotinamide adenine dinucleotide phosphate - reduced + Trans-octadec-2-enoyl-[acyl-carrier protein] → Nicotinamide adenine dinucleotide phosphate + Octadecanoyl-ACP (n-C18:0ACP) | cytosol | 1.3.1.10 | - | -
AACPS3: Acyl-[acyl-carrier-protein] synthetase  (n-C16:0) | Acyl carrier protein + ATP + Hexadecanoate (n-C16:0) → AMP + Palmitoyl-ACP (n-C16:0ACP) + Diphosphate | cytosol | 6.2.1.20 | - | -
AACPS4: Acyl-[acyl-carrier-protein] synthetase  (n-C16:1) | Acyl carrier protein + ATP + Hexadecenoate (n-C16:1) → AMP + Cis-hexadec-9-enoyl-[acyl-carrier protein] (n-C16:1) + Diphosphate | cytosol | - | - | -
AACPS5: Acyl-[acyl-carrier-protein] synthetase  (n-C18:1) | Acyl carrier protein + ATP + Octadecenoate (n-C18:1) → AMP + Cis-octadec-11-enoyl-[acyl-carrier protein] (n-C18:1) + Diphosphate | cytosol | - | - | -
AACPS6: Acyl-[acyl-carrier-protein] synthetase  (n-C18:0) | Acyl carrier protein + ATP + Octadecanoate (n-C18:0) → AMP + Octadecanoyl-ACP (n-C18:0ACP) + Diphosphate | cytosol | 6.2.1.20 | - | -
AACPS7: Acyl-[acyl-carrier-protein] synthetase  (n-C12:0) | Acyl carrier protein + ATP + Dodecanoate (n-C12:0) → AMP + Dodecanoyl-ACP (n-C12:0ACP) + Diphosphate | cytosol | 6.2.1. | - | -
3OAS140: 3-oxoacyl-[acyl-carrier-protein] synthase (n-C14:0) | Dodecanoyl-ACP (n-C12:0ACP) + H+ + Malonyl-[acyl-carrier protein] → 3-Oxotetradecanoyl-[acyl-carrier protein] + Acyl carrier protein + CO2 | cytosol | 2.3.1.86 | WP_092755183.1 | -
3OAR140: 3-oxoacyl-[acyl-carrier-protein] reductase (n-C14:0) | 3-Oxotetradecanoyl-[acyl-carrier protein] + H+ + Nicotinamide adenine dinucleotide phosphate - reduced ⇌ (R)-3-Hydroxytetradecanoyl-[acyl-carrier protein] + Nicotinamide adenine dinucleotide phosphate | cytosol | 2.3.1.86 | WP_092755180.1 or WP_092756166.1 | -
3HAD140: 3-hydroxyacyl-[acyl-carrier-protein] dehydratase (n-C14:0) | (R)-3-Hydroxytetradecanoyl-[acyl-carrier protein] → H2O + Trans-Tetradec-2-enoyl-[acyl-carrier protein] | cytosol | 4.2.1.59 | WP_092755189.1 | -
EAR140y: Enoyl-[acyl-carrier-protein] reductase (NADPH) (n-C14:0) | H+ + Nicotinamide adenine dinucleotide phosphate - reduced + Trans-Tetradec-2-enoyl-[acyl-carrier protein] → Myristoyl-ACP (n-C14:0ACP) + Nicotinamide adenine dinucleotide phosphate | cytosol | 2.3.1.86 | - | -
AACPS8: Acyl-[acyl-carrier-protein] synthetase  (n-C10:0) | Acyl carrier protein + ATP + Decanoate (n-C10:0) → AMP + Decanoyl-ACP (n-C10:0ACP) + Diphosphate | cytosol | 6.2.1.20 | - | -
3OAS120: 3-oxoacyl-[acyl-carrier-protein] synthase (n-C12:0) | Decanoyl-ACP (n-C10:0ACP) + H+ + Malonyl-[acyl-carrier protein] → 3-Oxododecanoyl-[acyl-carrier protein] + Acyl carrier protein + CO2 | cytosol | 2.3.1.86 | WP_092755183.1 | -
3OAR120: 3-oxoacyl-[acyl-carrier-protein] reductase (n-C12:0) | 3-Oxododecanoyl-[acyl-carrier protein] + H+ + Nicotinamide adenine dinucleotide phosphate - reduced ⇌ (R)-3-Hydroxydodecanoyl-[acyl-carrier protein] + Nicotinamide adenine dinucleotide phosphate | cytosol | 2.3.1.86 | WP_092755180.1 or WP_092756166.1 | -
3HAD120: 3-hydroxyacyl-[acyl-carrier-protein] dehydratase (n-C12:0) | (R)-3-Hydroxydodecanoyl-[acyl-carrier protein] → H2O + Trans-Dodec-2-enoyl-[acyl-carrier protein] | cytosol | 4.2.1.59 | WP_092755189.1 | -
EAR120y: Enoyl-[acyl-carrier-protein] reductase (NADPH) (n-C12:0) | H+ + Nicotinamide adenine dinucleotide phosphate - reduced + Trans-Dodec-2-enoyl-[acyl-carrier protein] → Dodecanoyl-ACP (n-C12:0ACP) + Nicotinamide adenine dinucleotide phosphate | cytosol | 2.3.1.86 | - | -
ALAALAr: D-alanine-D-alanine ligase (reversible) | 2 D-Alanine + ATP ⇌ ADP + D-Alanyl-D-alanine + H+ + Phosphate | cytosol | 6.3.2.4 | WP_092753761.1 | -
UGMDDS: UDP-N-acetylmuramoyl-L-alanyl-D-glutamyl-meso-2,6-diaminopimeloyl-D-alanyl-D-alanine synthetase | D-Alanyl-D-alanine + ATP + UDP-N-acetylmuramoyl-L-alanyl-D-gamma-glutamyl-meso-2,6-diaminopimelate → ADP + H+ + Phosphate + UDP-N-acetylmuramoyl-L-alanyl-D-glutamyl-meso-2,6-diaminopimeloyl-D-alanyl-D-alanine | cytosol | 6.3.2.10 | WP_092752772.1 | -
PAPPT3: Phospho-N-acetylmuramoyl-pentapeptide-transferase (meso-2,6-diaminopimelate) | Undecaprenyl phosphate + UDP-N-acetylmuramoyl-L-alanyl-D-glutamyl-meso-2,6-diaminopimeloyl-D-alanyl-D-alanine → Undecaprenyl-diphospho-N-acetylmuramoyl-L-alanyl-D-glutamyl-meso-2,6-diaminopimeloyl-D-alanyl-D-alanine + UMP | cytosol | 2.7.8.13 | WP_092752770.1 | -
UAGPT3: UDP-N-acetylglucosamine-N-acetylmuramyl-(pentapeptide)pyrophosphoryl-undecaprenol N-acetylglucosamine transferase | UDP-N-acetyl-D-glucosamine + Undecaprenyl-diphospho-N-acetylmuramoyl-L-alanyl-D-glutamyl-meso-2,6-diaminopimeloyl-D-alanyl-D-alanine → H+ + Undecaprenyl-diphospho-N-acetylmuramoyl-(N-acetylglucosamine)-L-ala-D-glu-meso-2,6-diaminopimeloyl-D-ala-D-ala + UDP | cytosol | 2.4.1.227 | WP_092752768.1 or WP_092756329.1 | -
ETHAAL: Ethanolamine ammonia-lyase | Ethanolamine → Acetaldehyde + Ammonium | cytosol | 4.3.1.7 | WP_092751628.1 and WP_092751630.1 | -
FACOAL100t2pp: Fatty-acid-CoA ligase (decanoate transport via vectoral Co-A coupling) | ATP [cytosol] + Coenzyme A [cytosol] + Decanoate (n-C10:0) [periplasm] + H+ [periplasm] → AMP [cytosol] + Decanoyl-CoA (n-C10:0CoA) [cytosol] + H+ [cytosol] + Diphosphate [cytosol] | several | - | WP_092752111.1 | -
FACOAE100: Fatty-acid-CoA thioesterase (decanoate) | Decanoyl-CoA (n-C10:0CoA) + H2O → Coenzyme A + Decanoate (n-C10:0) + H+ | cytosol | 3.1.2.2 | - | -
FACOAL120t2pp: Fatty-acid-CoA ligase (dodecanoate transport via vectoral Co-A coupling) | ATP [cytosol] + Coenzyme A [cytosol] + Dodecanoate (n-C12:0) [periplasm] + H+ [periplasm] → AMP [cytosol] + Dodecanoyl-CoA (n-C12:0CoA) [cytosol] + H+ [cytosol] + Diphosphate [cytosol] | several | - | WP_092752111.1 | -
FACOAE120: Fatty-acid-CoA thioesterase (dodecanoate) | Dodecanoyl-CoA (n-C12:0CoA) + H2O → Coenzyme A + Dodecanoate (n-C12:0) + H+ | cytosol | 3.1.2.2 | - | -
FACOAL140t2pp: Fatty-acid-CoA ligase (tetradecanoate transport via vectoral Co-A coupling) | ATP [cytosol] + Coenzyme A [cytosol] + H+ [periplasm] + Tetradecanoate (n-C14:0) [periplasm] → AMP [cytosol] + H+ [cytosol] + Diphosphate [cytosol] + Tetradecanoyl-CoA (n-C14:0CoA) [cytosol] | several | - | WP_092752111.1 | -
FACOAE140: Fatty-acid-CoA thioesterase (tetradecanoate) | H2O + Tetradecanoyl-CoA (n-C14:0CoA) → Coenzyme A + H+ + Tetradecanoate (n-C14:0) | cytosol | 3.1.2.2 | WP_092752499.1 | -
FACOAL141t2pp: Fatty-acid-CoA ligase (tetradecenoate transport via vectoral Co-A coupling) | ATP [cytosol] + Coenzyme A [cytosol] + H+ [periplasm] + Tetradecenoate (n-C14:1) [periplasm] → AMP [cytosol] + H+ [cytosol] + Diphosphate [cytosol] + Tetradecenoyl-CoA (n-C14:1CoA) [cytosol] | several | - | WP_092752111.1 | -
FACOAE141: Fatty-acid-CoA thioesterase (tetradecenoate) | H2O + Tetradecenoyl-CoA (n-C14:1CoA) → Coenzyme A + H+ + Tetradecenoate (n-C14:1) | cytosol | - | - | -
FACOAL160t2pp: Fatty-acid-CoA ligase (hexadecanoate transport via vectoral Co-A coupling) | ATP [cytosol] + Coenzyme A [cytosol] + H+ [periplasm] + Hexadecanoate (n-C16:0) [periplasm] → AMP [cytosol] + H+ [cytosol] + Palmitoyl-CoA (n-C16:0CoA) [cytosol] + Diphosphate [cytosol] | several | - | WP_092752111.1 | -
FACOAE160: Fatty-acid-CoA thioesterase (hexadecanoate) | H2O + Palmitoyl-CoA (n-C16:0CoA) → Coenzyme A + H+ + Hexadecanoate (n-C16:0) | cytosol | 3.1.2.22 | WP_092752499.1 | -
FACOAL161t2pp: Fatty-acid-CoA ligase (hexadecenoate transport via vectoral Co-A coupling) | ATP [cytosol] + Coenzyme A [cytosol] + H+ [periplasm] + Hexadecenoate (n-C16:1) [periplasm] → AMP [cytosol] + H+ [cytosol] + Hexadecenoyl-CoA (n-C16:1CoA) [cytosol] + Diphosphate [cytosol] | several | - | WP_092752111.1 | -
FACOAE161: Fatty-acid-CoA thioesterase (hexadecenoate) | H2O + Hexadecenoyl-CoA (n-C16:1CoA) → Coenzyme A + H+ + Hexadecenoate (n-C16:1) | cytosol | - | WP_092752499.1 | -
FACOAL180t2pp: Fatty-acid-CoA ligase (octadecanoate transport via vectoral Co-A coupling) | ATP [cytosol] + Coenzyme A [cytosol] + H+ [periplasm] + Octadecanoate (n-C18:0) [periplasm] → AMP [cytosol] + H+ [cytosol] + Diphosphate [cytosol] + Stearoyl-CoA (n-C18:0CoA) [cytosol] | several | - | WP_092752111.1 | -
FACOAL181t2pp: Fatty-acid-CoA ligase (octadecenoate transport via vectoral Co-A coupling) | ATP [cytosol] + Coenzyme A [cytosol] + H+ [periplasm] + Octadecenoate (n-C18:1) [periplasm] → AMP [cytosol] + H+ [cytosol] + Octadecenoyl-CoA (n-C18:1CoA) [cytosol] + Diphosphate [cytosol] | several | - | WP_092752111.1 | -
FACOAE181: Fatty-acid-CoA thioesterase (octadecenoate) | H2O + Octadecenoyl-CoA (n-C18:1CoA) → Coenzyme A + H+ + Octadecenoate (n-C18:1) | cytosol | - | - | -
FACOAL60t2pp: Fatty-acid-CoA ligase (hexanoate transport via vectoral Co-A coupling) | ATP [cytosol] + Coenzyme A [cytosol] + H+ [periplasm] + Hexanoate (n-C6:0) [periplasm] → AMP [cytosol] + H+ [cytosol] + Hexanoyl-CoA (n-C6:0CoA) [cytosol] + Diphosphate [cytosol] | several | - | WP_092752111.1 | -
FACOAE60: Fatty-acid-CoA thioesterase (hexanoate) | H2O + Hexanoyl-CoA (n-C6:0CoA) → Coenzyme A + H+ + Hexanoate (n-C6:0) | cytosol | - | - | -
FACOAL80t2pp: Fatty-acid-CoA ligase (octanoate transport via vectoral Co-A coupling) | ATP [cytosol] + Coenzyme A [cytosol] + H+ [periplasm] + Octanoate (n-C8:0) [periplasm] → AMP [cytosol] + H+ [cytosol] + Octanoyl-CoA (n-C8:0CoA) [cytosol] + Diphosphate [cytosol] | several | - | WP_092752111.1 | -
FACOAE80: Fatty-acid-CoA thioesterase (octanoate) | H2O + Octanoyl-CoA (n-C8:0CoA) → Coenzyme A + H+ + Octanoate (n-C8:0) | cytosol | - | - | -
G1PACT: Glucosamine-1-phosphate N-acetyltransferase | Acetyl-CoA + D-Glucosamine 1-phosphate → N-Acetyl-D-glucosamine 1-phosphate + Coenzyme A + H+ | cytosol | 2.3.1.157 | WP_092755882.1 | -
UAGDP: UDP-N-acetylglucosamine diphosphorylase | N-Acetyl-D-glucosamine 1-phosphate + H+ + UTP → Diphosphate + UDP-N-acetyl-D-glucosamine | cytosol | 2.7.7.23 | WP_092755882.1 | -
ACGAMT: UDP-N-acetylglucosamine:undecaprenylphosphate N-acetylglucosamine -1-phosphate transferase | UDP-N-acetyl-D-glucosamine + Undecaprenyl phosphate → UMP + Undecaprenyl diphospho N-acetyl-glucosamine | cytosol | - | - | -
UAGCVT: UDP-N-acetylglucosamine 1-carboxyvinyltransferase | Phosphoenolpyruvate + UDP-N-acetyl-D-glucosamine → Phosphate + UDP-N-acetyl-3-O-(1-carboxyvinyl)-D-glucosamine | cytosol | 2.5.1.7 | WP_092752347.1 or WP_092752766.1 | -
UAPGR: UDP-N-acetylenolpyruvoylglucosamine reductase | H+ + Nicotinamide adenine dinucleotide phosphate - reduced + UDP-N-acetyl-3-O-(1-carboxyvinyl)-D-glucosamine → Nicotinamide adenine dinucleotide phosphate + UDP-N-acetylmuramate | cytosol | 1.3.1.98 | WP_092751189.1 | -
UAMAS: UDP-N-acetylmuramoyl-L-alanine synthetase | L-Alanine + ATP + UDP-N-acetylmuramate → ADP + H+ + Phosphate + UDP-N-acetylmuramoyl-L-alanine | cytosol | 6.3.2.8 | WP_092751538.1 | -
UAMAGS: UDP-N-acetylmuramoyl-L-alanyl-D-glutamate synthetase | ATP + D-Glutamate + UDP-N-acetylmuramoyl-L-alanine → ADP + H+ + Phosphate + UDP-N-acetylmuramoyl-L-alanyl-D-glutamate | cytosol | 6.3.2.9 | WP_092754090.1 | -
UAAGDS: UDP-N-acetylmuramoyl-L-alanyl-D-glutamyl-meso-2,6-diaminopimelate synthetase | Meso-2,6-Diaminoheptanedioate + ATP + UDP-N-acetylmuramoyl-L-alanyl-D-glutamate → ADP + H+ + Phosphate + UDP-N-acetylmuramoyl-L-alanyl-D-gamma-glutamyl-meso-2,6-diaminopimelate | cytosol | 6.3.2.13 | WP_092752774.1 or WP_092755159.1 | -
G1PTT: Glucose-1-phosphate thymidylyltransferase | DTTP + D-Glucose 1-phosphate + H+ → DTDPglucose + Diphosphate | cytosol | 2.7.7.24 | WP_092756627.1 or WP_092756661.1 | -
TDPGDH: DTDPglucose 4,6-dehydratase | DTDPglucose → DTDP-4-dehydro-6-deoxy-D-glucose + H2O | cytosol | 4.2.1.46 | WP_092756625.1 or WP_092756659.1 | -
TDPDRE: DTDP-4-dehydrorhamnose 3,5-epimerase | DTDP-4-dehydro-6-deoxy-D-glucose → DTDP-4-dehydro-6-deoxy-L-mannose | cytosol | 5.1.3.13 | WP_092756637.1 | -
TDPDRR: DTDP-4-dehydrorhamnose reductase | DTDP-4-dehydro-6-deoxy-L-mannose + H+ + Nicotinamide adenine dinucleotide phosphate - reduced → DTDP-L-rhamnose + Nicotinamide adenine dinucleotide phosphate | cytosol | 1.1.1.133 | - | -
GALUi: UTP-glucose-1-phosphate uridylyltransferase (irreversible) | D-Glucose 1-phosphate + H+ + UTP → Diphosphate + UDPglucose | cytosol | 2.7.7.9 | WP_092752101.1 | -
UDPGD: UDPglucose 6-dehydrogenase | H2O + 2 Nicotinamide adenine dinucleotide + UDPglucose → 3 H+ + 2 Nicotinamide adenine dinucleotide - reduced + UDP-D-glucuronate | cytosol | 1.1.1.22 | WP_092756449.1 | -
GDPMNP: GDP-mannose phyrophosphatase | GDP-D-mannose + H2O → GMP + 2 H+ + D-Mannose 1-phosphate | cytosol | 3.6.1.21 | - | -
GF6PTA: Glutamine-fructose-6-phosphate transaminase | D-Fructose 6-phosphate + L-Glutamine → D-Glucosamine 6-phosphate + L-Glutamate | cytosol | 2.6.1.16 | WP_092751291.1 | -
PGAMT: Phosphoglucosamine mutase | D-Glucosamine 1-phosphate ⇌ D-Glucosamine 6-phosphate | cytosol | 5.4.2.10 | WP_092753443.1 | -
GLUR: Glutamate racemase | D-Glutamate ⇌ L-Glutamate | cytosol | 5.1.1.3 | WP_092752879.1 or WP_092753763.1 | -
MDDCP5ex: Murein D,D-carboxypeptidase (murein5p3p) (periplasm) | H2O + Two linked disacharide pentapeptide and tripeptide murein units (uncrosslinked, middle of chain) → D-Alanine + Two linked disacharide tetrapeptide and tripeptide murein units (uncrosslinked, middle of chain) | extracellular space | 3.4.16.4 | WP_092752446.1 or WP_092754656.1 | -
MPTGex: Murein polymerizing transglycosylase | 2 Undecaprenyl-diphospho-N-acetylmuramoyl-(N-acetylglucosamine)-L-ala-D-glu-meso-2,6-diaminopimeloyl-D-ala-D-ala → 2 H+ + Two linked disacharide pentapeptide murein units (uncrosslinked, middle of chain) + 2 Undecaprenyl diphosphate | extracellular space | - | WP_092752750.1 | -
MCTP1Aex: Murein crosslinking transpeptidase 1A:(A2pm->D-ala) (periplasm) | Two linked disacharide pentapeptide murein units (uncrosslinked, middle of chain) → D-Alanine + Two disacharide linked murein units, pentapeptide crosslinked tetrapeptide (A2pm->D-ala) (middle of chain) | extracellular space | - | WP_092752750.1 | -
MDDCP1ex: Murein D,D-carboxypeptidase (murein5px4p) (periplasm) | H2O + Two disacharide linked murein units, pentapeptide crosslinked tetrapeptide (A2pm->D-ala) (middle of chain) → D-Alanine + Two disacharide linked murein units, tetrapeptide corsslinked tetrapeptide (A2pm->D-ala) (middle of chain) | extracellular space | 3.4.16.4 | WP_092752446.1 or WP_092754656.1 | -
MCTP1Bex: Murein crosslinking transpeptidase 1B:(A2pm->A2pm) (periplasm) | Two linked disacharide pentapeptide murein units (uncrosslinked, middle of chain) → D-Alanyl-D-alanine + Two disacharide linked murein units, pentapeptide corsslinked tripeptide (A2pm->A2pm) (middle of chain) | extracellular space | - | WP_092752750.1 | -
MDDCP3ex: Murein D,D-carboxypeptidase (murein5p5p) (periplasm) | H2O + Two linked disacharide pentapeptide murein units (uncrosslinked, middle of chain) → D-Alanine + Two linked disacharide pentapeptide and tetrapeptide murein units (uncrosslinked, middle of chain) | extracellular space | 3.4.16.4 | WP_092752446.1 or WP_092754656.1 | -
MDDCP4ex: Murein D,D-carboxypeptidase (murein5p4p) (periplasm) | H2O + Two linked disacharide pentapeptide and tetrapeptide murein units (uncrosslinked, middle of chain) → D-Alanine + Two linked disacharide tetrapeptide murein units (uncrosslinked, middle of chain) | extracellular space | 3.4.16.4 | WP_092752446.1 or WP_092754656.1 | -
MPTG2ex: Murein polymerizing transglycosylase 2 (three linked units) | Two linked disacharide pentapeptide murein units (uncrosslinked, middle of chain) + Undecaprenyl-diphospho-N-acetylmuramoyl-(N-acetylglucosamine)-L-ala-D-glu-meso-2,6-diaminopimeloyl-D-ala-D-ala → H+ + Three linked disacharide pentapeptide murein units (uncrosslinked, middle of chain) + Undecaprenyl diphosphate | extracellular space | - | WP_092752750.1 | -
MCTP2Aex: Murein crosslinking transpeptidase 1A:(A2pm->D-ala) (periplasm) | Three linked disacharide pentapeptide murein units (uncrosslinked, middle of chain) → 2 D-Alanine + Three disacharide linked murein units (pentapeptide crosslinked tetrapeptide (A2pm->D-ala) tetrapeptide corsslinked tetrapeptide (A2pm->D-ala)) (middle of chain) | extracellular space | - | WP_092752750.1 | -
MDDCP2ex: Murein D,D-carboxypeptidase (murein5px4px4p) (periplasm) | H2O + Three disacharide linked murein units (pentapeptide crosslinked tetrapeptide (A2pm->D-ala) tetrapeptide corsslinked tetrapeptide (A2pm->D-ala)) (middle of chain) → D-Alanine + Three disacharide linked murein units (tetrapeptide crosslinked tetrapeptide (A2pm->D-ala) & tetrapeptide corsslinked tetrapeptide (A2pm->D-ala)) (middle of chain) | extracellular space | 3.4.16.4 | WP_092752446.1 or WP_092754656.1 | -
UDCPDPex: Undecaprenyl-diphosphatase (periplasm) | H2O + Undecaprenyl diphosphate → H+ + Phosphate + Undecaprenyl phosphate | extracellular space | - | WP_092756190.1 | -
UDCPDP: Undecaprenyl-diphosphatase | H2O + Undecaprenyl diphosphate → H+ + Phosphate + Undecaprenyl phosphate | cytosol | - | WP_092755011.1 or WP_092756190.1 | -
UPLA4NT: Undecaprenyl phosphate 4-amino-4-deoxy L-arabinose synthase | Undecaprenyl phosphate + Uridine 5''-diphospho-{beta}-4-deoxy-4-amino-L-arabinose → Undecaprenyl phosphate-4-amino-4-deoxy-L-arabinose + UDP | cytosol | - | - | -
UDCPDPpp: Undecaprenyl-diphosphatase (periplasm) | H2O + Undecaprenyl diphosphate → H+ + Phosphate + Undecaprenyl phosphate | periplasm | - | WP_092755011.1 or WP_092756190.1 | -
UDPGALM: UDPgalactopyranose mutase | UDPgalactose → UDP-D-galacto-1,4-furanose | cytosol | 5.4.99.9 | WP_092756629.1 or WP_092756633.1 | -

Genes: WP_092755189.1, WP_092755180.1, WP_092756166.1, WP_092755183.1, WP_092753761.1, WP_092751628.1, WP_092751630.1, WP_092752499.1, WP_092752111.1, WP_092755882.1, WP_092756627.1, WP_092756661.1, WP_092752101.1, WP_092751291.1, WP_092752879.1, WP_092753763.1, WP_092752750.1, WP_092752446.1, WP_092754656.1, WP_092752770.1, WP_092753443.1, WP_092756637.1, WP_092756625.1, WP_092756659.1, WP_092752774.1, WP_092755159.1, WP_092752347.1, WP_092752766.1, WP_092752768.1, WP_092756329.1, WP_092754090.1, WP_092751538.1, WP_092751189.1, WP_092755011.1, WP_092756190.1, WP_092756629.1, WP_092756633.1, WP_092756449.1, WP_092752772.1